Pathway: Mismatch repair - Nitrosopumilus sp. K4
KEGG pathway nip03430
Organism: Nitrosopumilus sp. K4 (Prokaryotes > Archaea > Nitrososphaerota > Nitrosopumilus)
Genes are placed on KEGG's reference pathway by orthology. The organism may not use every step.
Class: Genetic Information Processing > Replication and repair

DNA mismatch repair (MMR) is a highly conserved biological pathway that plays a key role in maintaining genomic stability. MMR corrects DNA mismatches generated during DNA replication, thereby preventing mutations from becoming permanent in dividing cells. MMR also suppresses homologous recombination and was recently shown to play a role in DNA damage signaling. Defects in MMR are associated with genome-wide instability, predisposition to certain types of cancer including HNPCC, resistance to certain chemotherapeutic agents, and abnormalities in meiosis and sterility in mammalian systems. The Escherichia coli MMR pathway has been extensively studied and is well characterized. In E. coli, the mismatch-activated MutS-MutL-ATP complex licenses MutH to incise the nearest unmethylated GATC sequence. UvrD and an exonuclease generate a gap. This gap is filled by pol III and DNA ligase. The GATC sites are then methylated by Dam. Several human MMR proteins have been identified based on their homology to E. coli MMR proteins. These include human homologs of MutS and MutL. Although E. coli MutS and MutL proteins are homodimers, human MutS and MutL homologs are heterodimers. The role of hemimethylated dGATC sites as a signal for strand discrimination is not conserved from E. coli to human. Human MMR is presumed to be nick-directed in vivo, and is thought to discriminate daughter and template strands using a strand-specific nick.

## Genes
NsoK4_00750: DHH family phosphoesterase [K07462; EC 3.1.-.-]
NsoK4_00800: DNA adenine methylase [K06223; EC 2.1.1.72]
pcn (NsoK4_09595): proliferating cell nuclear antigen (pcna) [K04802]
NsoK4_02655: ATP-dependent DNA ligase [K10747; EC 6.5.1.1, 6.5.1.6, 6.5.1.7]
